(R)-mevalonate degradation in Chryseobacterium koreense CCUG 49689

Class: Metabolic intermediate metabolism. Proteins placed by automatic annotation (unreviewed entries).

Sub-pathway: (S)-3-hydroxy-3-methylglutaryl-CoA from (R)-mevalonate
Step 1 of 1: hydroxymethylglutaryl-CoA reductase (EC 1.1.1.88). Genes: ACM44_02290 (A0A0J7J2L1)
  (R)-mevalonate + 2 NAD(+) + CoA = (3S)-3-hydroxy-3-methylglutaryl-CoA + 2 NADH + 2 H(+) [RHEA:14833]
